9627 (GEMsforTrophicLevels), a genome-scale metabolic model of Vulpes vulpes: subsystems with one or two reactions

- H+ + heptadecanoyl-CoA + NADPH + O2 => (10Z)-heptadecenoyl-CoA + 2 H2O + NADP+ in the cytosol. Stearoyl Coenzyme A 9-Desaturase (EC 1.14.19.1), encoded by SCD5 or SCD.
- H+ + heptadecanoyl-CoA + NADPH + O2 => 9-heptadecenoyl-CoA + 2 H2O + NADP+ in the cytosol. Stearoyl Coenzyme A 9-Desaturase (EC 1.14.19.1), encoded by SCD5 or SCD.
Subsystem: Fatty acid desaturation (odd-chain)

- 10 CoA + 10 H2O + 10 NAD+ + 10 O2 + tricosanoyl-CoA => 10 acetyl-CoA + 10 H+ + 10 H2O2 + 10 NADH + propanoyl-CoA in the peroxisome. HMR 3056, no gene assigned. PMID 16756494.
Subsystem: Beta oxidation of odd-chain fatty acids (peroxisomal)

- ecgonine <=> Pseudoecgonine in the endoplasmic reticulum. Ecgonine Isomerase, Endoplasmatic Reticulum (EC 5.1.-.-), no gene assigned. PMID 8572717.
- ATP + CoA + H+ + Pseudoecgonine => AMP + PPi + Pseudoecgonyl Coenzyme A in the endoplasmic reticulum. Pseudoecgonine Coenzyme A Transferase, Endoplasmatic Reticulum, no gene assigned. PMID 8572717.
Subsystem: Alkaloids biosynthesis

- 2 H2O + NAD+ + D-glucurono-6,3-lactone => 3 H+ + NADH + D-glucarate in the mitochondria. D-Glucuronolactone:NAD+ Oxidoreductase, Mitochondrial (EC 1.5.1.12), encoded by ENSVVUG00000003042 or ALDH2 or ALDH1B1 or ALDH4A1. PMID 3779687.
- monodehydroascorbate => dehydroascorbic acid + H+ in the cytosol. RE2898C (EC 1.1.1.188), no gene assigned. PMID 11160563.
Subsystem: Vitamin C metabolism

- 2 ATP + CO2 + H2O + NH4+ => 2 ADP + carbamoyl-phosphate + 3 H+ + Pi in the mitochondria. Carbon-Dioxide:Ammonia Ligase (ADP-Forming, Carbamate-Phosphorylating) (EC 6.3.4.16), encoded by CPS1. PMID 15897806, 175068, 2893372, 3886433, 4347313, 7248316.
- 4-aminobutanal <=> 1-pyrroline + H2O in the cytosol. RE0691 (EC 2.6.1.82), no gene assigned. PMID 10047787, 7040832.
Subsystem: Urea cycle

- FAD + H2O => AMP + 2 H+ + FMN in the extracellular. FAD Diphosphatase (EC 3.6.1.18, 3.6.1.9), encoded by ENPP1.
- 4 Fe2+ + 4 H+ + O2 => 4 Fe3+ + 2 H2O in the cytosol. Ferroxidase (EC 1.16.3.1), encoded by HEPH.
Subsystem: Vitamin B2 metabolism

- H2O + CoA => Pi + dephospho-CoA in the extracellular. Lysosomal Acid Phosphorylase (CoA), no gene assigned.
Subsystem: CoA catabolism

- acylglycerone-phosphate + H+ + NADPH => NADP+ + Lysophosphatidic Acid in the peroxisome. Acyl-DHAP Reductase (EC 1.1.1.101), no gene assigned. PMID 23026158, 15376627.
Subsystem: Triacylglycerol synthesis

- ATP + CoA + benzoate => AMP + PPi + Benzoyl Coenzyme A in the mitochondria. Benzoyl Coenzyme A Formation, no gene assigned. PMID 20849615, 23342949.
- glycine + Benzoyl Coenzyme A => CoA + H+ + hippurate in the mitochondria. Hippurate (Benzoylglycinate) Formation, no gene assigned. PMID 20849615, 23342949.
Subsystem: Hippurate metabolism

- 2 H2O + O2 + 1,3,7-Trimethyluric acid <=> CO2 + H2O2 + 3,6,8-Trimethylallantoin in the cytosol. R07981 (EC 1.7.3.3), no gene assigned.
Subsystem: Caffeine metabolism